Pyruvate oxidation in Rhodoplanes Z2-YC6860

Genome GCF_001579845.1 (Alphaproteobacteria); 8 of 10 orthologous groups present.

- AcoB, Pyruvate/2-oxoglutarate/acetoin dehydrogenase complex, dehydrogenase (E1) component, beta subunit (COG0022; EC 1.2.4.1): RHPLAN_RS21320 (WP_068021652.1, 464 aa), RHPLAN_RS32615 (WP_068027518.1, 326 aa)
  N(6)-[(R)-lipoyl]-L-lysyl-[protein] + pyruvate + H(+) = N(6)-[(R)-S(8)-acetyldihydrolipoyl]-L-lysyl-[protein] + CO2
- AceF, Pyruvate/2-oxoglutarate dehydrogenase complex, dihydrolipoamide acyltransferase (E2) component (COG0508; EC 2.3.1.12): RHPLAN_RS02650 (WP_068013587.1, 412 aa), RHPLAN_RS21320 (WP_068021652.1, 464 aa), RHPLAN_RS21330 (WP_068021656.1, 455 aa), RHPLAN_RS32605 (WP_068032198.1, 442 aa)
  N(6)-[(R)-dihydrolipoyl]-L-lysyl-[protein] + acetyl-CoA = N(6)-[(R)-S(8)-acetyldihydrolipoyl]-L-lysyl-[protein] + CoA
- PorA, Pyruvate:ferredoxin oxidoreductase or related 2-oxoacid:ferredoxin oxidoreductase, alpha subunit (COG0674; EC 1.2.7.1): RHPLAN_RS22320 (WP_068022110.1, 615 aa)
  2 oxidized [2Fe-2S]-[ferredoxin] + pyruvate + CoA = 2 reduced [2Fe-2S]-[ferredoxin] + acetyl-CoA + CO2 + H(+)
- PorB, Pyruvate:ferredoxin oxidoreductase or related 2-oxoacid:ferredoxin oxidoreductase, beta subunit (COG1013; EC 1.2.7.1): RHPLAN_RS22325 (WP_068022115.1, 351 aa)
  2 oxidized [2Fe-2S]-[ferredoxin] + pyruvate + CoA = 2 reduced [2Fe-2S]-[ferredoxin] + acetyl-CoA + CO2 + H(+)
- PorG, Pyruvate:ferredoxin oxidoreductase or related 2-oxoacid:ferredoxin oxidoreductase, gamma subunit (COG1014; EC 1.2.7.1): RHPLAN_RS07520 (WP_084244485.1, 1166 aa), RHPLAN_RS22320 (WP_068022110.1, 615 aa), RHPLAN_RS25160 (WP_068023650.1, 505 aa)
  2 oxidized [2Fe-2S]-[ferredoxin] + pyruvate + CoA = 2 reduced [2Fe-2S]-[ferredoxin] + acetyl-CoA + CO2 + H(+)
- AcoA, TPP-dependent pyruvate or acetoin dehydrogenase subunit alpha (COG1071; EC 1.2.4.1): RHPLAN_RS21315 (WP_068021650.1, 351 aa), RHPLAN_RS32620 (WP_068027522.1, 339 aa)
  N(6)-[(R)-lipoyl]-L-lysyl-[protein] + pyruvate + H(+) = N(6)-[(R)-S(8)-acetyldihydrolipoyl]-L-lysyl-[protein] + CO2
- AceE, Pyruvate dehydrogenase complex, dehydrogenase (E1) component (COG2609; EC 1.2.4.1): RHPLAN_RS04465 (WP_068014194.1, 800 aa)
  N(6)-[(R)-lipoyl]-L-lysyl-[protein] + pyruvate + H(+) = N(6)-[(R)-S(8)-acetyldihydrolipoyl]-L-lysyl-[protein] + CO2
- PDC1, TPP-dependent 2-oxoacid decarboxylase, includes indolepyruvate decarboxylase (COG3961; EC 4.1.1.1): RHPLAN_RS06820 (WP_237180068.1, 611 aa)
  a 2-oxocarboxylate + H(+) = an aldehyde + CO2
Not found in this genome: PorD (COG1144), PflD (COG1882)
